A KEGG organism pathway
Organism: Dokdonia donghaensis (Prokaryotes > Bacteria > Bacteroidota > Dokdonia)
Projected from a reference pathway through KEGG orthologs, so not all of it need apply to this organism.

## Reaction sequence 1 (genes listed for only part of it)
Step 1: Propanoyl-CoA => (S)-Methylmalonyl-CoA. Reaction R01859. No gene is listed for this step.
Step 2: (S)-Methylmalonyl-CoA <=> (R)-Methylmalonyl-CoA. (R)-Methylmalonyl-CoA <=> (S)-Methylmalonyl-CoA (R02765, EC 5.1.99.1). Catalysed by methylmalonyl-CoA/ethylmalonyl-CoA epimerase: I597_0145.
Step 3: (R)-Methylmalonyl-CoA <=> Succinyl-CoA (R00833, EC 5.4.99.2). Catalysed by methylmalonyl-CoA mutase: mutB (I597_0331), scpA_1 (I597_0333).

## Further reactions
  (Z)-But-2-ene-1,2,3-tricarboxylate <=> (2S,3R)-3-Hydroxybutane-1,2,3-tricarboxylate. (2S,3R)-3-Hydroxybutane-1,2,3-tricarboxylate <=> (Z)-But-2-ene-1,2,3-tricarboxylate + H2O (R04425, EC 4.2.1.99). Catalysed by aconitate hydratase A / 2-methylisocitrate dehydratase: acn (I597_2293).
  (2S,3R)-3-Hydroxybutane-1,2,3-tricarboxylate <=> Succinate. (2S,3R)-3-Hydroxybutane-1,2,3-tricarboxylate <=> Pyruvate + Succinate (R00409, EC 4.1.3.30). Catalysed by isocitrate/methylisocitrate lyase: I597_2817.
  Propanoyl-CoA <=> Propionyladenylate. Propionyladenylate + CoA <=> AMP + Propanoyl-CoA (R00926, EC 6.2.1.1). Catalysed by acetyl-CoA synthetase: acsA (I597_0378).
  Propionyladenylate <=> Propanoate. ATP + Propanoate <=> Diphosphate + Propionyladenylate (R01354, EC 6.2.1.1). Catalysed by acetyl-CoA synthetase: acsA.
  Thiamin diphosphate + 2-Oxobutanoate => 2-(alpha-Hydroxypropyl)thiamine diphosphate. 2-Oxobutanoate + Thiamin diphosphate <=> 2-(alpha-Hydroxypropyl)thiamine diphosphate + CO2 (R10996, EC 1.2.4.4). Catalysed by 2-oxoisovalerate dehydrogenase E1 component: bfmBAB_2 (I597_1121), bfmBAB_3 (I597_1939).
  2-(alpha-Hydroxypropyl)thiamine diphosphate + Enzyme N6-(lipoyl)lysine <=> Enzyme N6-(S-propyldihydrolipoyl)lysine + Thiamin diphosphate (R10997, EC 1.2.4.4). Catalysed by 2-oxoisovalerate dehydrogenase E1 component: bfmBAB_2, bfmBAB_3.
  Enzyme N6-(dihydrolipoyl)lysine => Enzyme N6-(lipoyl)lysine. Enzyme N6-(dihydrolipoyl)lysine + NAD+ <=> Enzyme N6-(lipoyl)lysine + NADH + H+ (R07618, EC 1.8.1.4). Catalysed by dihydrolipoyl dehydrogenase: lpd3 (I597_1660), lpdC (I597_2630).
  Acetyl-CoA => Malonyl-CoA. ATP + Acetyl-CoA + HCO3- <=> ADP + Orthophosphate + Malonyl-CoA (R00742, EC 6.4.1.2). Catalysed by acetyl-CoA carboxylase, biotin carboxylase subunit: accC (I597_0136); acetyl-CoA carboxylase carboxyl transferase subunit alpha: accA (I597_2861); acetyl-CoA carboxylase carboxyl transferase subunit beta: accD (I597_2810); acetyl-CoA carboxylase biotin carboxyl carrier protein: accB (I597_0137).
  Succinate <=> Succinyl-CoA. ATP + Succinate + CoA <=> ADP + Orthophosphate + Succinyl-CoA (R00405, EC 6.2.1.5). Catalysed by succinyl-CoA synthetase alpha subunit: sucD (I597_1986); succinyl-CoA synthetase beta subunit: sucC (I597_1540).

This pathway is Propanoate metabolism - Dokdonia donghaensis.
KEGG pathway ddo00640
Class: Metabolism > Carbohydrate metabolism
